Organism: Elaeophora elaphi. Proteins placed by automatic annotation (unreviewed entries).

Member: ribonucleoside-diphosphate reductase (EC 1.17.4.1). Genes: A0A0R3RWU1
  a 2'-deoxyribonucleoside 5'-diphosphate + [thioredoxin]-disulfide + H2O = a ribonucleoside 5'-diphosphate + [thioredoxin]-dithiol [RHEA:23252]

Pathway: DNA replication (genetic information processing) in Elaeophora elaphi.
